Cysteine Metabolism in Phocea massiliensis Marseille P2769
Subsystem of EMBL GEMs Phocea massiliensis Marseille P2769, a genome-scale metabolic model of Phocea massiliensis Marseille P2769. It holds 8 reactions and 7 genes.
The model file names no subsystems; reactions are grouped by the subsystem or pathway that their identifiers have in BiGG, VMH, KEGG or MetaCyc, so a group may be only a fragment of its pathway.

reaction | equation | compartment | EC | gene rule | PMID
Alanyl aminopeptidase (cys-gly) | Cys-Gly + H2O => L-Cysteine + Glycine | cytosol | 3.4.13.18 | WP_054331493.1 or WP_071427566.1 | -
Cysteine synthase  Thiosulfate | O-Acetyl-L-serine + Reduced thioredoxin + Thiosulfate <=> Acetate + L-Cysteine + H+ + Sulfite + Oxidized thioredoxin | cytosol | 2.5.1.47, 2.5.1.49, 4.2.99.8 | - | -
Cysteine Desulfhydrase | L-Cysteine + H2O => Hydrogen sulfide + Ammonium + Pyruvate | cytosol | 4.4.1.8 | WP_054331750.1 or WP_071427526.1 | -
Cysteine desulfurase | L-Cysteine => L-Alanine + Sulfur | cytosol | - | WP_083386369.1 | -
3',5'-bisphosphate nucleotidase | H2O + Adenosine 3',5'-bisphosphate => AMP + Phosphate | cytosol | 3.1.3.7 | - | -
Sulfate adenyltransferase | ATP + GTP + H2O + Sulfate => Adenosine 5'-phosphosulfate + GDP + Phosphate + Diphosphate | cytosol | 2.7.7.4 | WP_071428149.1 | -
Adenylyl-sulfate kinase | Adenosine 5'-phosphosulfate + ATP => ADP + H+ + 3'-Phosphoadenylyl sulfate | cytosol | 2.7.1.25 | - | -
Serine O-acetyltransferase | Acetyl-CoA + L-Serine <=> O-Acetyl-L-serine + CoA | cytosol | 2.3.1.30 | WP_054332148.1 | -